Organism: Fictibacillus enclensis. Proteins placed by automatic annotation (unreviewed entries).

Sub-pathway: 4-methyl-5-(2-phosphoethyl)-thiazole from 5-(2-hydroxyethyl)-4-methylthiazole
Step 1 of 1: hydroxyethylthiazole kinase (EC 2.7.1.50). Genes: thiM (AS030_04085, A0A0V8JCQ2)
  5-(2-hydroxyethyl)-4-methylthiazole + ATP = 4-methyl-5-(2-phosphooxyethyl)-thiazole + ADP + H(+) [RHEA:24212]

Sub-pathway: thiamine phosphate from 4-amino-2-methyl-5-diphosphomethylpyrimidine and 4-methyl-5-(2-phosphoethyl)-thiazole
Step 1 of 1: thiamine phosphate synthase (EC 2.5.1.3). Genes: thiE (AS030_04090, A0A0V8JC32)
  2-[(2R,5Z)-2-carboxy-4-methylthiazol-5(2H)-ylidene]ethyl phosphate + 4-amino-2-methyl-5-(diphosphooxymethyl)pyrimidine + 2 H(+) = thiamine phosphate + CO2 + diphosphate [RHEA:47844]
  2-(2-carboxy-4-methylthiazol-5-yl)ethyl phosphate + 4-amino-2-methyl-5-(diphosphooxymethyl)pyrimidine + 2 H(+) = thiamine phosphate + CO2 + diphosphate [RHEA:47848]
  4-methyl-5-(2-phosphooxyethyl)-thiazole + 4-amino-2-methyl-5-(diphosphooxymethyl)pyrimidine + H(+) = thiamine phosphate + diphosphate [RHEA:22328]

Sub-pathway: thiamine diphosphate from thiamine phosphate
Step 1 of 1: thiamine-phosphate kinase (EC 2.7.4.16). Genes: thiL (AS030_20955, A0A0V8IY12)
  thiamine phosphate + ATP = thiamine diphosphate + ADP [RHEA:15913]

Not placed at a step:
Member: glycine oxidase (EC 1.4.3.19). Genes: AS030_01220 (A0A0V8JAI3)
  glycine + O2 + H2O = glyoxylate + H2O2 + NH4(+) [RHEA:11532]
Member: tRNA uracil 4-sulfurtransferase (EC 2.8.1.4). Genes: thiI (AS030_13945, A0A0V8J9R2)
  [ThiI sulfur-carrier protein]-S-sulfanyl-L-cysteine + a uridine in tRNA + 2 reduced [2Fe-2S]-[ferredoxin] + ATP + H(+) = [ThiI sulfur-carrier protein]-L-cysteine + a 4-thiouridine in tRNA + 2 oxidized [2Fe-2S]-[ferredoxin] + AMP + diphosphate [RHEA:24176]
  [ThiS sulfur-carrier protein]-C-terminal Gly-Gly-AMP + S-sulfanyl-L-cysteinyl-[cysteine desulfurase] + AH2 = [ThiS sulfur-carrier protein]-C-terminal-Gly-aminoethanethioate + L-cysteinyl-[cysteine desulfurase] + A + AMP + 2 H(+) [RHEA:43340]
Member: phosphomethylpyrimidine synthase (EC 4.1.99.17). Genes: thiC (AS030_01640, A0A0V8JBI8)
  5-amino-1-(5-phospho-beta-D-ribosyl)imidazole + S-adenosyl-L-methionine = 4-amino-2-methyl-5-(phosphooxymethyl)pyrimidine + CO + 5'-deoxyadenosine + formate + L-methionine + 3 H(+) [RHEA:24840]
Member: thiazole synthase (EC 2.8.1.10). Genes: thiG (AS030_01230, A0A0V8JGA7)
  [ThiS sulfur-carrier protein]-C-terminal-Gly-aminoethanethioate + 2-iminoacetate + 1-deoxy-D-xylulose 5-phosphate = [ThiS sulfur-carrier protein]-C-terminal Gly-Gly + 2-[(2R,5Z)-2-carboxy-4-methylthiazol-5(2H)-ylidene]ethyl phosphate + 2 H2O + H(+) [RHEA:26297]
Member: aminopyrimidine aminohydrolase (EC 3.5.99.2). Genes: AS030_01245 (A0A0V8JB69)
  4-amino-5-aminomethyl-2-methylpyrimidine + H2O = 4-amino-5-hydroxymethyl-2-methylpyrimidine + NH4(+) [RHEA:31799]
  thiamine + H2O = 5-(2-hydroxyethyl)-4-methylthiazole + 4-amino-5-hydroxymethyl-2-methylpyrimidine + H(+) [RHEA:17509]

Pathway: thiamine diphosphate biosynthesis (cofactor biosynthesis) in Fictibacillus enclensis.
